L-threonine biosynthesis in Candidatus Rickettsiella isopodorum

Class: Amino-acid biosynthesis. Proteins placed by automatic annotation (unreviewed entries).

Sub-pathway: L-threonine from L-aspartate
Step 1 of 5: aspartate kinase (EC 2.7.2.4). Genes: A1D18_05085 (A0A1J8PGN4)
  L-aspartate + ATP = 4-phospho-L-aspartate + ADP [RHEA:23776]
Step 2 of 5: aspartate-semialdehyde dehydrogenase (EC 1.2.1.11). Genes: asd (A1D18_04070, A0A1J8PG66)
  L-aspartate 4-semialdehyde + phosphate + NADP(+) = 4-phospho-L-aspartate + NADPH + H(+) [RHEA:24284]
